A KEGG organism pathway
Organism: Solanum verrucosum (Eukaryotes > Plants > Eudicots > Nightshade family)
Genes are placed on KEGG's reference pathway by orthology. The organism may not use every step.
Only part of this genome's gene assignments is listed here.

## Reaction sequence 1
1) 3-Phospho-D-glycerate <=> 3-Phosphonooxypyruvate. 3-Phospho-D-glycerate + NAD+ <=> 3-Phosphonooxypyruvate + NADH + H+ (R01513, EC 1.1.1.95). Catalysed by D-3-phosphoglycerate dehydrogenase / 2-oxoglutarate reductase: 125824057.
2) 3-Phosphonooxypyruvate <=> O-Phospho-L-serine. O-Phospho-L-serine + 2-Oxoglutarate <=> 3-Phosphonooxypyruvate + L-Glutamate (R04173, EC 2.6.1.52). Catalysed by phosphoserine aminotransferase: 125822804.
3) O-Phospho-L-serine => L-Serine. O-Phospho-L-serine + H2O <=> L-Serine + Orthophosphate (R00582, EC 3.1.3.3). Catalysed by phosphoserine phosphatase: 125807910.

## Reaction sequence 2 (genes listed for only part of it)
1) Glycine + Lipoylprotein => [Protein]-S8-aminomethyldihydrolipoyllysine + CO2. Reaction R03425.
2) [Protein]-S8-aminomethyldihydrolipoyllysine + Tetrahydrofolate <=> Dihydrolipoylprotein + 5,10-Methylenetetrahydrofolate + Ammonia (R04125, EC 2.1.2.10). Catalysed by glycine cleavage system T protein (aminomethyltransferase): 125822181.
3) Dihydrolipoylprotein => Lipoylprotein. Dihydrolipoylprotein + NAD+ <=> Lipoylprotein + NADH + H+ (R03815, EC 1.8.1.4). Catalysed by dihydrolipoyl dehydrogenase: 125828709.
4) From the substrate of step 2: Glycine + Tetrahydrofolate => Ammonia + 5,10-Methylenetetrahydrofolate. Glycine + Tetrahydrofolate + NAD+ <=> 5,10-Methylenetetrahydrofolate + Ammonia + CO2 + NADH + H+ (R01221, EC 1.4.1.27). Catalysed by dihydrolipoyl dehydrogenase: 125828709; glycine cleavage system T protein (aminomethyltransferase): 125822181.

## Further reactions
* L-Aspartate => 4-Phospho-L-aspartate. ATP + L-Aspartate <=> ADP + 4-Phospho-L-aspartate (R00480, EC 2.7.2.4). Catalysed by aspartate kinase: 125813138.
* 4-Phospho-L-aspartate => L-Aspartate 4-semialdehyde. L-Aspartate 4-semialdehyde + Orthophosphate + NADP+ <=> 4-Phospho-L-aspartate + NADPH + H+ (R02291, EC 1.2.1.11). Catalysed by aspartate-semialdehyde dehydrogenase: 125813147.
* Sarcosine => Glycine. Sarcosine + H2O + Oxygen <=> Glycine + Formaldehyde + Hydrogen peroxide (R00610, EC 1.5.3.1). Catalysed by sarcosine oxidase / L-pipecolate oxidase: 125814536.
* Betaine aldehyde => Betaine. Betaine aldehyde + NAD+ + H2O <=> Betaine + NADH + 2 H+ (R02565, EC 1.2.1.8). Catalysed by aldehyde dehydrogenase family 7 member A1: 125820620.
* Betaine aldehyde => Betaine. Betaine aldehyde + NADP+ + H2O <=> Betaine + NADPH + 2 H+ (R02566, EC 1.2.1.8). Catalysed by aldehyde dehydrogenase family 7 member A1: 125820620.
* L-Threonine <=> Glycine. L-Threonine <=> Glycine + Acetaldehyde (R00751, EC 4.1.2.48). Catalysed by threonine aldolase: 125819103.
* Glycine <=> Glyoxylate. Glycine + 2-Oxoglutarate <=> Glyoxylate + L-Glutamate (R00372, EC 2.6.1.44). Catalysed by alanine-glyoxylate transaminase / serine-glyoxylate transaminase / serine-pyruvate transaminase: 125828679.
* Glycine <=> L-Allothreonine. L-Allothreonine <=> Glycine + Acetaldehyde (R06171, EC 4.1.2.48). Catalysed by threonine aldolase: 125819103.
* L-Serine <=> Hydroxypyruvate. L-Serine + Pyruvate <=> Hydroxypyruvate + L-Alanine (R00585, EC 2.6.1.51). Catalysed by alanine-glyoxylate transaminase / serine-glyoxylate transaminase / serine-pyruvate transaminase: 125828679.
* L-Serine <=> Glycine. L-Serine + Glyoxylate <=> Hydroxypyruvate + Glycine (R00588, EC 2.6.1.45). Catalysed by alanine-glyoxylate transaminase / serine-glyoxylate transaminase / serine-pyruvate transaminase: 125828679.
* L-Serine => L-Tryptophan. L-Serine + Indoleglycerol phosphate <=> L-Tryptophan + D-Glyceraldehyde 3-phosphate + H2O (R02722, EC 4.2.1.20). Catalysed by tryptophan synthase alpha chain: 125816425.
* D-Glycerate <=> Hydroxypyruvate. D-Glycerate + NAD+ <=> Hydroxypyruvate + NADH + H+ (R01388, EC 1.1.1.29). Catalysed by glycerate dehydrogenase: 125816872.
* D-Glycerate => 3-Phospho-D-glycerate. ATP + D-Glycerate <=> ADP + 3-Phospho-D-glycerate (R01514, EC 2.7.1.31). Catalysed by D-glycerate 3-kinase: 125820560.
* 2-Phospho-D-glycerate <=> 3-Phospho-D-glycerate (R01518, EC 5.4.2.11, 5.4.2.12). Catalysed by 2,3-bisphosphoglycerate-independent phosphoglycerate mutase: 125835430; 2,3-bisphosphoglycerate-dependent phosphoglycerate mutase: 125840187.

The pathway described above: Glycine, serine and threonine metabolism - Solanum verrucosum
KEGG pathway sver00260
Class: Metabolism > Amino acid metabolism

## Modules complete in this genome
* Serine biosynthesis, glycerate-3P => serine (M00020)
